Pathway: Pyruvate metabolism - Faucicola osloensis
KEGG pathway mos00620
Organism: Faucicola osloensis (Prokaryotes > Bacteria > other Gammaproteobacteria > Faucicola)
The steps and any description are KEGG's general ones. This genome's genes are matched to them by orthology.
Class: Metabolism > Carbohydrate metabolism

Pyruvate oxidation, pyruvate => acetyl-CoA (module M00307, complete in this genome)
Step 1: Pyruvate + Thiamin diphosphate => 2-(alpha-Hydroxyethyl)thiamine diphosphate. Pyruvate + Thiamin diphosphate <=> 2-(alpha-Hydroxyethyl)thiamine diphosphate + CO2 (R00014, EC 1.2.4.1). Catalysed by pyruvate dehydrogenase E1 component: aceE (AXE82_01380).
Step 2: 2-(alpha-Hydroxyethyl)thiamine diphosphate + Enzyme N6-(lipoyl)lysine <=> [Dihydrolipoyllysine-residue acetyltransferase] S-acetyldihydrolipoyllysine + Thiamin diphosphate (R03270, EC 1.2.4.1). Catalysed by pyruvate dehydrogenase E1 component: aceE.
Step 3: [Dihydrolipoyllysine-residue acetyltransferase] S-acetyldihydrolipoyllysine <=> Acetyl-CoA + Enzyme N6-(dihydrolipoyl)lysine. Acetyl-CoA + Enzyme N6-(dihydrolipoyl)lysine <=> CoA + [Dihydrolipoyllysine-residue acetyltransferase] S-acetyldihydrolipoyllysine (R02569, EC 2.3.1.12). Catalysed by pyruvate dehydrogenase E2 component (dihydrolipoyllysine-residue acetyltransferase): AXE82_01385.
Alternative to steps 1-3: Pyruvate => Acetyl-CoA. Pyruvate + CoA + NAD+ <=> Acetyl-CoA + CO2 + NADH + H+ (R00209, EC 1.2.1.104). Catalysed by pyruvate dehydrogenase E1 component: aceE; dihydrolipoyl dehydrogenase: AXE82_05615; pyruvate dehydrogenase E2 component (dihydrolipoyllysine-residue acetyltransferase): AXE82_01385.
Step 4: Enzyme N6-(dihydrolipoyl)lysine <=> Enzyme N6-(lipoyl)lysine. Enzyme N6-(dihydrolipoyl)lysine + NAD+ <=> Enzyme N6-(lipoyl)lysine + NADH + H+ (R07618, EC 1.8.1.4). Catalysed by dihydrolipoyl dehydrogenase: AXE82_05615.

Phosphate acetyltransferase-acetate kinase pathway, acetyl-CoA => acetate (module M00579, complete in this genome)
Step 1: Acetyl-CoA <=> Acetyl phosphate. Acetyl-CoA + Orthophosphate <=> CoA + Acetyl phosphate (R00230, EC 2.3.1.8). Catalysed by phosphate acetyltransferase: AXE82_09390; phosphate acetyltransferase: AXE82_03775.
Step 2: Acetyl phosphate <=> Acetate. ATP + Acetate <=> ADP + Acetyl phosphate (R00315, EC 2.7.2.1). Catalysed by acetate kinase: AXE82_03770, AXE82_09385.

CAM (Crassulacean acid metabolism), dark (module M00168, complete in this genome)
Step 1: Phosphoenolpyruvate + CO2 => Oxaloacetate. Orthophosphate + Oxaloacetate <=> H2O + Phosphoenolpyruvate + CO2 (R00345, EC 4.1.1.31). Catalysed by phosphoenolpyruvate carboxylase: AXE82_00480.
Step 2: Oxaloacetate <=> (S)-Malate. (S)-Malate + NAD+ <=> Oxaloacetate + NADH + H+ (R00342, EC 1.1.1.37). Catalysed by malate dehydrogenase: AXE82_03975.

Further reactions
(S)-Malate <=> Pyruvate + CO2. (S)-Malate + NADP+ <=> Pyruvate + CO2 + NADPH + H+ (R00216, EC 1.1.1.40). Catalysed by malate dehydrogenase (oxaloacetate-decarboxylating)(NADP+): AXE82_01040.
Pyruvate <=> Phosphoenolpyruvate. ATP + Pyruvate + H2O <=> AMP + Phosphoenolpyruvate + Orthophosphate (R00199, EC 2.7.9.2). Catalysed by pyruvate, water dikinase: AXE82_01390.
Acetate <=> Acetyl adenylate. ATP + Acetate <=> Diphosphate + Acetyl adenylate (R00316, EC 6.2.1.1). Catalysed by acetyl-CoA synthetase: AXE82_08305.
Acetyl adenylate <=> Acetyl-CoA. Acetyl adenylate + CoA <=> AMP + Acetyl-CoA (R00236, EC 6.2.1.1). Catalysed by acetyl-CoA synthetase: AXE82_08305.
Acetyl-CoA => Acetoacetyl-CoA. 2 Acetyl-CoA <=> CoA + Acetoacetyl-CoA (R00238, EC 2.3.1.9). Catalysed by acetyl-CoA C-acetyltransferase: AXE82_02005, AXE82_04445, AXE82_04780.
Acetyl-CoA => (S)-Malate. (S)-Malate + CoA <=> Acetyl-CoA + H2O + Glyoxylate (R00472, EC 2.3.3.9). Catalysed by malate synthase: AXE82_08835.
Acetyl-CoA => Malonyl-CoA. ATP + Acetyl-CoA + HCO3- <=> ADP + Orthophosphate + Malonyl-CoA (R00742, EC 6.4.1.2). Catalysed by acetyl-CoA carboxylase, biotin carboxylase subunit: AXE82_01020; acetyl-CoA carboxylase carboxyl transferase subunit alpha: AXE82_05135; acetyl-CoA carboxylase carboxyl transferase subunit beta: AXE82_09525; acetyl-CoA carboxylase biotin carboxyl carrier protein: AXE82_01025.
Acetyl-CoA => alpha-Isopropylmalate. alpha-Isopropylmalate + CoA <=> Acetyl-CoA + 3-Methyl-2-oxobutanoic acid + H2O (R01213, EC 2.3.3.13). Catalysed by 2-isopropylmalate synthase: AXE82_00095.
(S)-Malate <=> Fumarate. (S)-Malate <=> Fumarate + H2O (R01082, EC 4.2.1.2). Catalysed by fumarate hydratase, class I: AXE82_09815; fumarate hydratase, class II: AXE82_08035.
(S)-Lactate => Pyruvate. (S)-Lactate + 2 Ferricytochrome c <=> Pyruvate + 2 Ferrocytochrome c + 2 H+ (R00196, EC 1.1.2.3). Catalysed by L-lactate dehydrogenase (cytochrome): lldD (AXE82_00050).
Acetaldehyde <=> Acetate. Acetaldehyde + NADP+ + H2O <=> Acetate + NADPH + H+ (R00711, EC 1.2.1.-). Catalysed by aldehyde dehydrogenase: AXE82_00045.
Ethanol <=> Acetaldehyde. Ethanol + NAD+ <=> Acetaldehyde + NADH + H+ (R00754, EC 1.1.1.1). Catalysed by S-(hydroxymethyl)glutathione dehydrogenase / alcohol dehydrogenase: AXE82_08300; alcohol dehydrogenase: AXE82_00065.
(R)-S-Lactoylglutathione => (R)-Lactate. (R)-S-Lactoylglutathione + H2O <=> Glutathione + (R)-Lactate (R01736, EC 3.1.2.6). Catalysed by hydroxyacylglutathione hydrolase: AXE82_02860.
(R)-S-Lactoylglutathione <=> Methylglyoxal. (R)-S-Lactoylglutathione <=> Glutathione + Methylglyoxal (R02530, EC 4.4.1.5). Catalysed by lactoylglutathione lyase: AXE82_03300.

Modules complete in this genome
Phosphate acetyltransferase-acetate kinase pathway, acetyl-CoA => acetate (M00579)
CAM (Crassulacean acid metabolism), dark (M00168)
Pyruvate oxidation, pyruvate => acetyl-CoA (M00307)
